Menaquinone biosynthesis in Thauera linaloolentis 47Lol = DSM 12138

Class: Quinol/quinone metabolism. Proteins placed by automatic annotation (unreviewed entries).

Sub-pathway: menaquinol from 1,4-dihydroxy-2-naphthoate
Step 1 of 2: 1,4-dihydroxy-2-naphthoate polyprenyltransferase (EC 2.5.1.74). Genes: menA (C666_05060, N6ZBT2)
  an all-trans-polyprenyl diphosphate + 1,4-dihydroxy-2-naphthoate + H(+) = a 2-demethylmenaquinol + CO2 + diphosphate [RHEA:26478]
Step 2 of 2: demethylmenaquinone methyltransferase (EC 2.1.1.163); 2-methoxy-6-polyprenyl-1,4-benzoquinol methylase (EC 2.1.1.201). Genes: ubiE (C666_13805, N6Y3M8), ubiE (C666_05055, N6Z5F3)
  a 2-demethylmenaquinol + S-adenosyl-L-methionine = a menaquinol + S-adenosyl-L-homocysteine + H(+) [RHEA:42640]
  a 2-methoxy-6-(all-trans-polyprenyl)benzene-1,4-diol + S-adenosyl-L-methionine = a 5-methoxy-2-methyl-3-(all-trans-polyprenyl)benzene-1,4-diol + S-adenosyl-L-homocysteine + H(+) [RHEA:28286]

Not placed at a step:
Other members. Genes: C666_04120 (N6Z687)
